mismatch repair pathway
Ictidomys tridecemlineatus, Rat Genome Database Pathway Ontology annotations

The mismatch repair pathway assures the maintenance of normal Watson-Crick base pairing. Bases incorrectly matched during DNA replication are removed and replaced with the correct ones.

Identifier: PW:0000662
Parent terms: is a single-strand DNA repair pathway
Child terms with annotated genes: altered mismatch repair pathway (5)
Evidence codes: ISO sequence orthology

Genes annotated directly (24):
- Exo1 (exonuclease 1): ISO PMID:18157157
- Hmgb1 (high mobility group box 1): ISO PMID:18157157
- Lig1 (DNA ligase 1): ISO PMID:18157157
- Mlh1 (mutL homolog 1): ISO PMID:18157157
- Mlh3 (mutL homolog 3): ISO PMID:18157157
- Msh2 (mutS homolog 2): ISO PMID:18157157
- Msh3 (mutS homolog 3): ISO PMID:18157157
- Msh6 (mutS homolog 6): ISO PMID:18157157
- Pcna (proliferating cell nuclear antigen): ISO PMID:18157157
- Pms1 (PMS1 homolog 1, mismatch repair system component): ISO PMID:18157157
- Pms2 (PMS1 homolog 2, mismatch repair system component): ISO PMID:18157157
- Pold1 (DNA polymerase delta 1, catalytic subunit): ISO PMID:18157157
- Pold2 (DNA polymerase delta 2, accessory subunit): ISO PMID:18157157
- Pold3 (DNA polymerase delta 3, accessory subunit): ISO PMID:18157157
- Pold4 (DNA polymerase delta 4, accessory subunit): ISO PMID:18157157
- Rfc1 (replication factor C subunit 1): ISO PMID:18157157
- Rfc2 (replication factor C subunit 2): ISO PMID:18157157
- Rfc3 (replication factor C subunit 3): ISO PMID:18157157
- Rfc4 (replication factor C subunit 4): ISO PMID:18157157
- Rfc5 (replication factor C subunit 5): ISO PMID:18157157
- Rpa1 (replication protein A1): ISO PMID:18157157
- Rpa2 (replication protein A2): ISO PMID:18157157
- Rpa3 (replication protein A3): ISO PMID:18157157
- Rpa4 (replication protein A4): ISO PMID:18157157
